Organism: Terasakiella SH-1, genome GCF_004564135.1 (Alphaproteobacteria); 3 of 7 orthologous groups of one pathway present.

- Dut, dUTP pyrophosphatase (dUTPase) (COG0756; EC 3.6.1.23): E4K71_RS18060 (WP_135081926.1, 153 aa)
- ThyA, Thymidylate synthase (COG0207; EC 2.1.1.45): E4K71_RS12215 (WP_135079958.1, 264 aa)
- Tmk, Thymidylate kinase (COG0125; EC 2.7.4.9): E4K71_RS05815 (WP_135077654.1, 212 aa)
Not found in this genome: NrdD (COG1328), Dcd (COG0717), Dut2 (COG4508), ThyX (COG1351)

Pathway or system: Thymidylate biosynthesis.
